Protein modification > targeting peptide maturation > plastid > plastidic signal peptidase (PLSP/TPP)
Setaria viridis, MapMan bin assignment (PLAZA 5.0)

Identifier: 18.11.3.4
Parent bin: Protein modification > targeting peptide maturation > plastid

Genes assigned to this bin (4):
- LOC117839993 (uncharacterized LOC117839993)
- LOC117843575 (probable thylakoidal processing peptidase 2, chloroplastic)
- LOC117848463 (thylakoidal processing peptidase 1, chloroplastic)
- LOC117859892 (chloroplast processing peptidase)
